Pathway: Apoptosis - multiple species - Lutzomyia longipalpis
KEGG pathway lll04215
Organism: Lutzomyia longipalpis (Eukaryotes > Animals > Insects > Diptera)
Genes are placed on KEGG's reference pathway by orthology. The organism may not use every step.
Only part of this genome's gene assignments is listed here.
Class: Cellular Processes > Cell growth and death

Apoptosis is an evolutionarily conserved process used by multicellular organisms to developmentally regulate cell number or to eliminate cells that are potentially detrimental to the organism. The major players are caspases, caspase inhibitors, members of the Bcl-2 family of pro- and anti-apoptotic proteins and adaptors of the Ced-4/APAF-1 type. Mammals, by comparison with Caenorhabditis and Drosophila, exhibit highly complex extrinsic and intrinsic pathways for apoptosis induction. However, recent analyses of whole genome sequences from cnidarians (e.g. Hydra) suggest that the caspase and Bcl-2 families were already highly complex in cnidarians and that Caenorhabditis and Drosophila lost many of the genes involved in apoptosis.

Interactions and regulation (reference wiring, genes placed by orthology):
  Key: -> activation, -| inhibition, => induced expression, =| repressed expression, --- binding, -+- dissociation, ..> indirect effect, -/- lost interaction, ... state change.
  Fadd -> 129796485 [CASP8]
  129796485 [CASP8] -> 129795073 [CASP7]/129795988 [CASP7]
  HtrA2 -| Diap2/129790061 [BIRC5]
  Diap2/129790061 [BIRC5] -| 129795073 [CASP7]/129795988 [CASP7]
  Septin4 -| Diap2/129790061 [BIRC5]
  129788476 [CYC] -> Dark
  wgn -> bsk (indirect effect)
  bsk -> Dark (indirect effect)
  Dark -> Dronc
  Dronc -> 129795073 [CASP7]/129795988 [CASP7]
  129786691 [BIRC7_8] group (129786691 [BIRC7_8], 129792052 [BIRC7_8], 129792054 [BIRC7_8], 129792057 [BIRC7_8]) -| 129795073 [CASP7]/129795988 [CASP7]
  129786691 [BIRC7_8] group -| Dronc (ubiquitination)

Genes:
  Dark (129795450): apoptotic protease-activating factor [K02084]
  Fadd (129791628): FAS-associated death domain protein [K02373]
  129794791: Bcl-2-related ovarian killer protein [K02561]
  129795073: caspase-like [K04397; EC 3.4.22.60]
  129795988: caspase-1-like [K04397; EC 3.4.22.60]
  129796485: caspase-8 [K04398; EC 3.4.22.61]
  bsk (129790306): mitogen-activated protein kinase 8/9/10 (c-Jun N-terminal kinase) [K04440; EC 2.7.11.24]
  Atg6 (129787984): beclin [K08334]
  HtrA2 (129787442): serine protease HTRA2, mitochondrial [K08669; EC 3.4.21.108]
  129790061: baculoviral IAP repeat-containing protein 5-like [K08731]
  129788476: cytochrome c [K08738]
  Bruce (129787407): baculoviral IAP repeat-containing protein 6 isoform X1 [K10586; EC 2.3.2.23]
  Diap2 (129795184): death-associated inhibitor of apoptosis 2 [K16060]
  129786691: E3 ubiquitin-protein ligase XIAP-like [K16061]
  129792052: death-associated inhibitor of apoptosis 1-like [K16061]
  129792054: E3 ubiquitin-protein ligase XIAP-like [K16061]
  129792057: baculoviral IAP repeat-containing protein 3-like [K16061]
  wgn (129788788): wengen [K16679]
  Septin4 (129790900): septin 4 [K16943]
  Dronc (129786263): caspase Dronc [K20009; EC 3.4.22.-]
